Lysine biosynthesis in unclassified Lachnospiraceae (metagenomic species pangenome msp_0548)
Subsystem of Gut microbiome atlas model msp_0548, a genome-scale metabolic model of unclassified Lachnospiraceae (metagenomic species pangenome msp_0548). It holds 13 reactions.
The model file names no subsystems; reactions are grouped by the subsystem or pathway that their identifiers have in BiGG, VMH, KEGG or MetaCyc, so a group may be only a fragment of its pathway.

1. L-2-Aminoadipate:2-oxoglutarate aminotransferase, EC 2.6.1.39
   2-Oxoglutarate + L-2-Aminoadipate <-> L-Glutamate + 2-Oxoadipate  (cytosol)

2. Acetyl-L,L-diaminopimelate aminotransferase, EC 2.6.1.-
   2-Oxoglutarate + N-acetyl-LL-2,6-diaminopimelate <-> L-Glutamate + L-2-Acetamido-6-oxopimelate  (cytosol)

3. N-Succinyl-L-2,6-diaminoheptanedioate:2-ocoglytarate, EC 2.6.1.17
   2-Oxoglutarate + N-Succinyl-L-2,6-diaminopimelate <-> L-Glutamate + N-Succinyl-L-2-amino-6-oxopimelate  (cytosol)

4. Acetyl-CoA:L-2,3,4,5-tetrahydrodipicolinate N2-acetyltransferase, EC 2.3.1.89
   H2O + Acetyl-CoA + tetrahydrodipicolinate <-> CoA + L-2-Acetamido-6-oxopimelate  (cytosol)

5. N6-Acetyl-LL-2,6-diaminoheptanedioate amidohydrolase, EC 3.5.1.47
   H2O + N-acetyl-LL-2,6-diaminopimelate -> Acetate + LL-2,6-Diaminopimelate  (cytosol)

6. LL-2,6-Diaminoheptanedioate 2-epimerase, EC 5.1.1.7
   LL-2,6-Diaminopimelate <-> meso-2,6-Diaminopimelate  (cytosol)

7. meso-2,6-Diaminoheptanedioate carboxy-lyase, EC 4.1.1.20
   H+ + meso-2,6-Diaminopimelate -> CO2 + L-Lysine  (cytosol)

8. N6-(L-1,3-Dicarboxypropyl)-L-lysine:NAD+ oxidoreductase, EC 1.5.1.7
   NADH + 2-Oxoglutarate + L-Lysine + H+ -> H2O + NAD + Saccharopine  (cytosol)

9. UDP-N-acetylmuramoyl-L-alanyl-D-glutamate:meso-2,6-, EC 6.3.2.13
   ATP + meso-2,6-Diaminopimelate + UDP-N-acetylmuramoyl-L-alanyl-D-glutamate -> ADP + Phosphate + H+ + UDP-N-acetylmuramoyl-L-alanyl-D-gamma-glutamyl-meso-2-6-diaminopimelate  (cytosol)

10. UDP-N-acetylmuramoyl-L-alanyl-D-glutamyl-meso-2,6-, EC 6.3.2.10, 6.3.2.15
   ATP + Ala-Ala + UDP-N-acetylmuramoyl-L-alanyl-D-gamma-glutamyl-meso-2-6-diaminopimelate -> ADP + Phosphate + H+ + UDP-N-acetylmuramoyl-L-alanyl-D-glutamyl-6-carboxy-L-lysyl-D-alanyl- D-alanine  (cytosol)

11. LL-2,6-diaminoheptanedioate:2-oxoglutarate aminotransferase, EC 2.6.1.83
   2-Oxoglutarate + LL-2,6-Diaminopimelate -> H2O + L-Glutamate + H+ + tetrahydrodipicolinate  (cytosol)

12. 2,3,4,5-Tetrahydrodipicolinate:NAD+ oxidoreductase, EC 1.3.1.26
   NAD + tetrahydrodipicolinate <-> NADH + H+ + Dihydrodipicolinate  (cytosol)

13. 2,3,4,5-Tetrahydrodipicolinate:NADP+ oxidoreductase, EC 1.3.1.26
   NADP + tetrahydrodipicolinate <-> NADPH + H+ + Dihydrodipicolinate  (cytosol)